Organism: Rhodobaca barguzinensis alga05, genome GCF_001870665.2 (Alphaproteobacteria); 9 of 11 orthologous groups of one pathway present.

- PrsA, Phosphoribosylpyrophosphate synthetase (COG0462; EC 2.7.6.1): BG454_RS02180 (WP_071479884.1, 338 aa)
- HisG, ATP phosphoribosyltransferase (COG0040; EC 2.4.2.17): BG454_RS04955 (WP_071479323.1, 243 aa)
- HisI2, Phosphoribosyl-ATP pyrophosphohydrolase (COG0140; EC 3.6.1.31): BG454_RS04975 (WP_071479327.1, 154 aa), BG454_RS15815 (WP_071481551.1, 104 aa)
- HisI1, Phosphoribosyl-AMP cyclohydrolase (COG0139; EC 3.5.4.19): BG454_RS11005 (WP_071480793.1, 122 aa), BG454_RS17750 (WP_071482435.1, 157 aa)
- HisA, Phosphoribosylformimino-5-aminoimidazole carboxamide ribonucleotide (ProFAR) isomerase (COG0106; EC 5.3.1.16): BG454_RS13555 (WP_071481206.1, 240 aa)
- HisF, Imidazole glycerol-phosphate, synthase subunit (COG0107; EC 4.3.2.10): BG454_RS15810 (WP_071482291.1, 253 aa)
- HisH, Imidazole glycerol-phosphate synthase, glutamine amidotransferase subunit (COG0118; EC 4.3.2.10): BG454_RS11455 (WP_071480864.1, 212 aa)
- HisB2, Imidazole glycerol-phosphate dehydratase (COG0131; EC 4.2.1.19): BG454_RS11450 (WP_071482140.1, 195 aa)
- HisD, Histidinol dehydrogenase (COG0141; EC 1.1.1.23): BG454_RS04900 (WP_071479312.1, 433 aa), BG454_RS15345 (WP_071481481.1, 439 aa)
Not found in this genome: HisB1/GmhB (COG0241), HIS2 (COG1387)

Pathway or system: Histidine biosynthesis.
